Bifidobacterium longum subsp. longum BCBL-583
=============================================

Carbohydrate-active enzymes of this genome, by CAZy family (locus or protein name [GenBank protein]).
Taxonomy ID: 1679
Lineage: cellular organisms; Bacteria; Bacillati; Actinomycetota; Actinomycetes; Bifidobacteriales; Bifidobacteriaceae; Bifidobacterium; Bifidobacterium longum
Glycoside Hydrolases (GH) in 58 proteins; GlycosylTransferases (GT) in 23 proteins; Polysaccharide Lyases (PL) in 1 proteins; Carbohydrate Esterases (CE) in 2 proteins; Carbohydrate-Binding Modules (CBM) in 13 proteins

GH2 (2): BCBL_0588 (fragment) [UAU37474.1]; BCBL_0802 [UAU37685.1]
GH3 (4): BCBL_0636 [UAU37522.1]; BCBL_1991 (fragment) [UAU38830.1]; BCBL_1533 [UAU38397.1]; BCBL_1556 [UAU38420.1]
GH5 (2): BCBL_1540 [UAU38404.1]; BCBL_1298 [UAU38166.1]
GH13 (8): BCBL_0888 [UAU37766.1]; BCBL_0236 [UAU37132.1]; BCBL_0105 (fragment) [UAU37007.1]; BCBL_0102 [UAU37004.1]; BCBL_0096 [UAU36998.1]; BCBL_0106 (fragment) [UAU37008.1]; BCBL_1807 (fragment) [UAU38657.1]; BCBL_1956 [UAU38795.1]
GH20 (1): BCBL_1421 [UAU38285.1]
GH25+CBM50 (1): BCBL_0795 (fragment) [UAU37679.1]
GH30+CBM13 (1): BCBL_1926 [UAU38771.1]
GH31 (3): BCBL_0109 [UAU37011.1]; BCBL_1419 [UAU38283.1]; BCBL_1297 [UAU38165.1]
GH32 (2): BCBL_0440 [UAU37328.1]; BCBL_1371 [UAU38236.1]
GH36 (1): BCBL_1962 [UAU38801.1]
GH38 (3): BCBL_1304 [UAU38172.1]; BCBL_1302 [UAU38170.1]; BCBL_1303 [UAU38171.1]
GH42 (4): BCBL_0485 [UAU37373.1]; BCBL_0804 (fragment) [UAU37687.1]; BCBL_0374 [UAU37262.1]; BCBL_1905 [UAU38751.1]
GH43 (4): BCBL_0201 [UAU37098.1]; BCBL_1925 [UAU38770.1]; BCBL_1936 [UAU38781.1]; BCBL_1900 [UAU38746.1]
GH43+CBM22+CBM91 (1): BCBL_1787 (fragment) [UAU38638.1]
GH51 (3): BCBL_0522 [UAU37410.1]; BCBL_0487 [UAU37375.1]; BCBL_1705 [UAU38561.1]
GH53+CBM61 (1): BCBL_0376 [UAU37264.1]
GH77 (2): BCBL_0104 [UAU37006.1]; BCBL_1752 [UAU38607.1]
GH85+CBM32 (1): BCBL_1296 [UAU38164.1]
GH101+CBM32 (1): BCBL_0161 [UAU37061.1]
GH112 (1): BCBL_1677 [UAU38534.1]
GH121 (1): BCBL_0200 [UAU37097.1]
GH125 (1): BCBL_1293 [UAU38161.1]
GH127 (1): BCBL_0199 [UAU37096.1]
GH129 (1): BCBL_0969 [UAU37846.1]
GH172 (1): BCBL_0504 [UAU37392.1]
GH184 (1): BCBL_0902 [UAU37780.1]
GHnc (2): BCBL_0417 [UAU37305.1]; BCBL_0772 [UAU37656.1]
GT2 (10): BCBL_0183 [UAU37080.1]; BCBL_0394 [UAU37282.1]; BCBL_0391 [UAU37279.1]; BCBL_1883 [UAU38729.1]; BCBL_1433 [UAU38297.1]; BCBL_1638 [UAU38499.1]; BCBL_1871 [UAU38717.1]; BCBL_1878 (fragment) [UAU38724.1]; BCBL_1640 [UAU38501.1]; BCBL_1981 [UAU38820.1]
GT4 (5): BCBL_0558 [UAU37445.1]; BCBL_0971 [UAU37848.1]; BCBL_0389 [UAU37277.1]; BCBL_0388 [UAU37276.1]; BCBL_1874 [UAU38720.1]
GT28 (1): BCBL_1308 [UAU38176.1]
GT35 (1): BCBL_0044 [UAU36948.1]
GT51 (2): BCBL_0141 [UAU37043.1]; BCBL_0428 [UAU37316.1]
GT119 (2): BCBL_1309 [UAU38177.1]; BCBL_0054 [UAU36958.1]
GT122 (1): BCBL_0396 [UAU37284.1]
GTnc (1): BCBL_0658 [UAU37543.1]
PL27 (1): BCBL_0315 [UAU37206.1]
CE9 (1): BCBL_1287 [UAU38155.1]
CEnc (1): BCBL_0009 [UAU36915.1]
CBM22+GH43+CBM6 (1): BCBL_1788 [UAU38639.1]
CBM48+GH13 (3): BCBL_0666 [UAU37551.1]; BCBL_0784 [UAU37668.1]; BCBL_1749 [UAU38604.1]
CBM50 (1): BCBL_1321 [UAU38189.1]